Carbon fixation in photosynthetic organisms - Alloalcanivorax dieselolei
KEGG pathway adi00710
Organism: Alloalcanivorax dieselolei (Prokaryotes > Bacteria > other Gammaproteobacteria > Alloalcanivorax)
The steps and any description are KEGG's general ones. This genome's genes are matched to them by orthology.
Class: Metabolism > Energy metabolism

CAM (Crassulacean acid metabolism), dark (module M00168, complete in this genome):
Step 1: Phosphoenolpyruvate + CO2 => Oxaloacetate. Orthophosphate + Oxaloacetate <=> H2O + Phosphoenolpyruvate + CO2 (R00345, EC 4.1.1.31). Catalysed by phosphoenolpyruvate carboxylase: ppc (B5T_03337).
Step 2: Oxaloacetate => (S)-Malate. (S)-Malate + NAD+ <=> Oxaloacetate + NADH + H+ (R00342, EC 1.1.1.37). Catalysed by malate dehydrogenase: mdh (B5T_02434).

Reductive pentose phosphate cycle (Calvin cycle) (module M00165, partly present):
Step 1: CO2 + D-Ribulose 1,5-bisphosphate => 3-Phospho-D-glycerate. Reaction R00024. No gene is listed for this step.
Step 2: 3-Phospho-D-glycerate => 3-Phospho-D-glyceroyl phosphate. ATP + 3-Phospho-D-glycerate <=> ADP + 3-Phospho-D-glyceroyl phosphate (R01512, EC 2.7.2.3). Catalysed by phosphoglycerate kinase: pgk (B5T_00265).
Step 3: 3-Phospho-D-glyceroyl phosphate => D-Glyceraldehyde 3-phosphate. D-Glyceraldehyde 3-phosphate + Orthophosphate + NAD+ <=> 3-Phospho-D-glyceroyl phosphate + NADH + H+ (R01061, EC 1.2.1.12). Catalysed by glyceraldehyde 3-phosphate dehydrogenase (phosphorylating): gap (B5T_00264), gapA (B5T_01839).
Step 4: D-Glyceraldehyde 3-phosphate <=> Glycerone phosphate (R01015, EC 5.3.1.1). Catalysed by triosephosphate isomerase (TIM): tpiA (B5T_03862).
Step 5: D-Glyceraldehyde 3-phosphate + Glycerone phosphate => D-Fructose 1,6-bisphosphate. D-Fructose 1,6-bisphosphate <=> Glycerone phosphate + D-Glyceraldehyde 3-phosphate (R01068, EC 4.1.2.13). Catalysed by fructose-bisphosphate aldolase, class II: fda (B5T_00266).
Step 6: D-Fructose 1,6-bisphosphate => D-Fructose 6-phosphate. Reaction R00762. No gene is listed for this step.
Step 7: D-Fructose 6-phosphate + D-Glyceraldehyde 3-phosphate <=> D-Erythrose 4-phosphate + D-Xylulose 5-phosphate (R01067, EC 2.2.1.1). Catalysed by transketolase: tktA (B5T_00263).
Step 8: D-Erythrose 4-phosphate + Glycerone phosphate => Sedoheptulose 1,7-bisphosphate. Sedoheptulose 1,7-bisphosphate <=> Glycerone phosphate + D-Erythrose 4-phosphate (R01829, EC 4.1.2.13). Catalysed by fructose-bisphosphate aldolase, class II: fda.
Step 9: From the product of step 7: D-Erythrose 4-phosphate + D-Fructose 6-phosphate => Sedoheptulose 7-phosphate + D-Glyceraldehyde 3-phosphate. Sedoheptulose 7-phosphate + D-Glyceraldehyde 3-phosphate <=> D-Erythrose 4-phosphate + D-Fructose 6-phosphate (R08575, EC 2.2.1.2). Catalysed by transaldolase: talB (B5T_02461).
Step 10: From the product of step 8: Sedoheptulose 1,7-bisphosphate => Sedoheptulose 7-phosphate. Reaction R01845. No gene is listed for this step.
Step 11: Sedoheptulose 7-phosphate + D-Glyceraldehyde 3-phosphate <=> D-Ribose 5-phosphate + D-Xylulose 5-phosphate (R01641, EC 2.2.1.1). Catalysed by transketolase: tktA.
Step 12: D-Ribose 5-phosphate <=> D-Ribulose 5-phosphate (R01056, EC 5.3.1.6). Catalysed by ribose 5-phosphate isomerase A: rpiA (B5T_00272).
Step 13: From the product of step 11: D-Xylulose 5-phosphate => D-Ribulose 5-phosphate. D-Ribulose 5-phosphate <=> D-Xylulose 5-phosphate (R01529, EC 5.1.3.1). Catalysed by ribulose-phosphate 3-epimerase: rpe (B5T_00984).
Step 14: D-Ribulose 5-phosphate => D-Ribulose 1,5-bisphosphate. Reaction R01523. No gene is listed for this step.

Further reactions:
Oxaloacetate => Phosphoenolpyruvate. ATP + Oxaloacetate <=> ADP + Phosphoenolpyruvate + CO2 (R00341, EC 4.1.1.49). Catalysed by phosphoenolpyruvate carboxykinase (ATP): pckA (B5T_00543).
(S)-Malate <=> Pyruvate + CO2. (S)-Malate + NADP+ <=> Pyruvate + CO2 + NADPH + H+ (R00216, EC 1.1.1.40). Catalysed by malate dehydrogenase (oxaloacetate-decarboxylating)(NADP+): maeB3 (B5T_01666), maeB (B5T_03986).

Compounds on the reference map, across all species:
H2O; CO2; Pyruvate; Oxaloacetate; L-Alanine; L-Aspartate; Phosphoenolpyruvate; D-Fructose 6-phosphate; Glycerone phosphate; D-Ribose 5-phosphate; D-Glyceraldehyde 3-phosphate; (S)-Malate; 3-Phospho-D-glycerate; D-Ribulose 5-phosphate; D-Xylulose 5-phosphate; 3-Phospho-D-glyceroyl phosphate; D-Erythrose 4-phosphate; D-Fructose 1,6-bisphosphate; Sedoheptulose 1,7-bisphosphate; D-Ribulose 1,5-bisphosphate; Sedoheptulose 7-phosphate

Modules complete in this genome:
CAM (Crassulacean acid metabolism), dark (M00168)

Related pathways:
Glycolysis / Gluconeogenesis; Phenylalanine, tyrosine and tryptophan biosynthesis; Glyoxylate and dicarboxylate metabolism; Other carbon fixation pathways
